MapMan bin: Cell wall organisation > pectin > homogalacturonan > biosynthesis > GAUT1:GAUT7 galacturonosyltransferase heterodimer > component GAUT7
Species: Avicennia marina
Database: MapMan bin assignment (PLAZA 5.0)
Identifier: 21.3.1.1.1.2
Parent bin: Cell wall organisation > pectin > homogalacturonan > biosynthesis > GAUT1:GAUT7 galacturonosyltransferase heterodimer

Genes assigned to this bin (1):
- MSTRG.5476
